Mycolic acid biosynthesis - Campylobacter ureolyticus
KEGG pathway cure00074
Organism: Campylobacter ureolyticus (Prokaryotes > Bacteria > Campylobacterota > Campylobacter)
Derived from the reference map by orthology, which does not show that the pathway is active here.
Class: Metabolism > Lipid metabolism

[Reactions]
  Malonyl-CoA + Acyl-carrier protein => Malonyl-[acyl-carrier protein]. Malonyl-CoA + Acyl-carrier protein <=> CoA + Malonyl-[acyl-carrier protein] (R01626, EC 2.3.1.39). Catalysed by [acyl-carrier-protein] S-malonyltransferase: fabD (CUREO_0551).
  Apo-[acyl-carrier protein] => Acyl-carrier protein. CoA + Apo-[acyl-carrier protein] <=> Adenosine 3',5'-bisphosphate + Acyl-carrier protein (R01625, EC 2.7.8.7). Catalysed by holo-[acyl-carrier protein] synthase: acpS (CUREO_0411).

[Other genes on the map]
  acpP (CUREO_0164): acyl carrier protein [K02078]
